# Cytoskeleton organisation > microfilament network > actin polymerisation > Arp2/3 actin polymerization initiation complex > component Arp3

Organism: Spirodela polyrhiza
Source: MapMan bin assignment (PLAZA 5.0)

Genes assigned to this bin (1):
- Spipo4G0036300

Identifier: 20.2.2.1.2
Parent bin: Cytoskeleton organisation > microfilament network > actin polymerisation > Arp2/3 actin polymerization initiation complex
